L-proline degradation into L-glutamate in Pandoraea terrigena

Class: Amino-acid degradation. Proteins placed by automatic annotation (unreviewed entries).

Sub-pathway: L-glutamate from L-proline
Step 2 of 2: L-glutamate gamma-semialdehyde dehydrogenase (EC 1.2.1.88); proline dehydrogenase (EC 1.5.5.2). Genes: putA (PTE31013_02883, A0A5E4VVQ5)
  L-glutamate 5-semialdehyde + NAD(+) + H2O = L-glutamate + NADH + 2 H(+) [RHEA:30235]
  L-proline + a quinone = (S)-1-pyrroline-5-carboxylate + a quinol + H(+) [RHEA:23784]
